# Integrated stress response (ISR) signaling pathway - Aquifex aeolicus
KEGG pathway aae04156
Organism: Aquifex aeolicus (Prokaryotes > Bacteria > Aquificota > Aquifex)
The steps and any description are KEGG's general ones. This genome's genes are matched to them by orthology.
Class: Cellular Processes > Cell growth and death

Genes:
aq_t07: tRNA-Ile [K14230]
aq_t19: tRNA-Met [K14230]
aq_t22: tRNA-Met [K14230]
dnaK (aq_996): Hsp70 chaperone DnaK [K04043]
mopA (aq_2200): GroEL [K04077; EC 5.6.1.7]
